Organism: Cryobacterium frigoriphilum. Proteins placed by automatic annotation (unreviewed entries).

Sub-pathway: succinyl-CoA from 2-oxoglutarate (dehydrogenase route)
Step 1 of 1: dihydrolipoyllysine-residue succinyltransferase (EC 2.3.1.61); oxoglutarate dehydrogenase (succinyl-transferring) (EC 1.2.4.2). Genes: E3T55_13150 (A0A4R8ZYU1)
  N(6)-[(R)-dihydrolipoyl]-L-lysyl-[protein] + succinyl-CoA = N(6)-[(R)-S(8)-succinyldihydrolipoyl]-L-lysyl-[protein] + CoA [RHEA:15213]
  N(6)-[(R)-lipoyl]-L-lysyl-[protein] + 2-oxoglutarate + H(+) = N(6)-[(R)-S(8)-succinyldihydrolipoyl]-L-lysyl-[protein] + CO2 [RHEA:12188]

Sub-pathway: succinate from succinyl-CoA (ligase route)
Step 1 of 1: succinate--CoA ligase (ADP-forming) (EC 6.2.1.5); succinate--CoA ligase (GDP-forming) (EC 6.2.1.4). Genes: sucC (E3T55_11695, A0A4R8ZYT2), sucD (E3T55_11690, A0A4R8ZZ06)
  succinate + ATP + CoA = succinyl-CoA + ADP + phosphate [RHEA:17661]
  GTP + succinate + CoA = succinyl-CoA + GDP + phosphate [RHEA:22120]

Sub-pathway: fumarate from succinate (eukaryal route)
Step 1 of 1: succinate dehydrogenase (EC 1.3.5.1). Genes: E3T55_04230 (A0A4R9A8H0)
  a quinone + succinate = fumarate + a quinol [RHEA:40523]

Sub-pathway: (S)-malate from fumarate
Step 1 of 1: fumarate hydratase (EC 4.2.1.2). Genes: fumC (E3T55_09555, A0A4R9A2A7)
  (S)-malate = fumarate + H2O [RHEA:12460]

Sub-pathway: oxaloacetate from (S)-malate (quinone route)
Step 1 of 1: malate dehydrogenase (quinone) (EC 1.1.5.4). Genes: mqo (E3T55_18915, A0A4V3IQF1)
  (S)-malate + a quinone = a quinol + oxaloacetate [RHEA:46012]

Sub-pathway: isocitrate from oxaloacetate
Step 1 of 2: citrate synthase (unknown stereospecificity) (EC 2.3.3.16); citrate (Si)-synthase (EC 2.3.3.1). Genes: E3T55_13045 (A0A4R8ZYS1), E3T55_10455 (A0A4R9A075), E3T55_09280 (A0A4R9A259)
  oxaloacetate + acetyl-CoA + H2O = citrate + CoA + H(+) [RHEA:16845]
Step 2 of 2: aconitate hydratase (EC 4.2.1.3). Genes: E3T55_19165 (A0A4R8ZTQ2)
  citrate = D-threo-isocitrate [RHEA:10336]

Pathway: tricarboxylic acid cycle (carbohydrate metabolism) in Cryobacterium frigoriphilum.
